Organism: Dioscorea rotundata
Source: DrotundataCyc enzyme list, placed on PMN pathways by enzyme name (computationally predicted pathway/genome database)

Reaction steps:
1. cyanidin 3,7-di-O-β-D-glucoside + 1-O-4-hydroxybenzoyl-β-D-glucose => cyanidin 3-O-glucoside-7-O-(6-O-(p-hydroxybenzoyl)-glucoside) + D-glucopyranose (EC 2.3.1.-)
   enzyme: cyanidin 3,7-diglucoside acyltransferase, encoded by DRNTG_10147, DRNTG_10148, DRNTG_24301, DRNTG_20365, DRNTG_20370, DRNTG_20372, DRNTG_20373, DRNTG_30840, DRNTG_30841, DRNTG_30842, DRNTG_30843, DRNTG_30844
2. cyanidin 3-O-glucoside-7-O-(6-O-(p-hydroxybenzoyl)-glucoside) + 1-O-4-hydroxybenzoyl-β-D-glucose => cyanidin 3-O-glucoside-7-O-(6-O-(4-O-(glucosyl)-oxybenzoyl)-glucoside) + 4-hydroxybenzoate + H+ (EC 2.4.1.-)
   no enzyme is linked to this step in the database
3. cyanidin 3-O-glucoside-7-O-(6-O-(4-O-(glucosyl)-oxybenzoyl)-glucoside) + 1-O-4-hydroxybenzoyl-β-D-glucose => cyanidin 3-O-glucoside-7-O-(6-O-(4-O-(6-O-(p-hydroxybenzoyl)-glucosyl)-oxybenzoyl)-glucoside) + D-glucopyranose (EC 2.3.1.-)
   enzyme: cyanidin 3-O-glucoside-7-O-(6-O-(4-O-(glucosyl)-oxybenzoyl)-glucoside) acyltransferase, encoded by DRNTG_10147, DRNTG_10148, DRNTG_24301, DRNTG_20365, DRNTG_20370, DRNTG_20372, DRNTG_20373, DRNTG_30840, DRNTG_30841, DRNTG_30842, DRNTG_30843, DRNTG_30844

Genes (12): DRNTG_10147, DRNTG_10148, DRNTG_24301, DRNTG_20365, DRNTG_20370, DRNTG_20372, DRNTG_20373, DRNTG_30840, DRNTG_30841, DRNTG_30842, DRNTG_30843, DRNTG_30844

Pathway name: cyanidin 3,7-diglucoside polyacylation biosynthesis

Identifier: PWY-7464
Pathway class: Anthocyanin Biosynthesis
Linked pathways: cyanidin 3,7-di-O-β-D-glucoside -> cyanidin diglucoside biosynthesis (acyl-glucose dependent)
Expected taxonomic range: Magnoliopsida
Expected taxonomic range: Magnoliopsida
References: PMID 19554240, 7763601, 20971893, 22673029, 24179131

Summary (from the reference record of this pathway):
The occurrence of 7-polyacylated anthocyanins as the main pigments inducing blue color(s) in flowers has been reported from various plant families [PMID 19554240]. Many of them are delphinidin derivatives which have been found in the Campanulaceae family, for instance violdelphin (see violdelphin biosynthesis) [PMID 7763601]. The formation of this pigment, i.e. violdelphin is different from the anthocyanin 3,5-glucoside derivatives, for instance found in the Gentianaceae family (see gentiodelphin biosynthesis) where gentiodelphin fulfills the same function as violdelphin in conferring blue flower colors to this species. The formation of 7-polyacylated cyanidins (this pathway) has its beginning with cyanidin 3,7-di-O-β-D-glucoside which has been formed as a crucial compound before [PMID 20971893, 22673029] (see cyanidin diglucoside biosynthesis (acyl-glucose dependent)). The progression of the cyanidin 3,7-diglucoside polyacylation biosynthesis has been elucidated by enzymes isolated from sepals of Delphinium grandiflorum assayed with cyanidin 3,7-diglucoside derivative intermediates deduced from the delphinidin 3-rutinoside 7-diglucosides of the violdelphin biosynthesis. The noteworthiness of this pathway is the utilization of one acyl-glucose donor, i.e. 1-O-4-hydroxybenzoyl-β-D-glucose by both glucosyltransferases and acetyltransferases which further furnish the cyanidin 7-O-side chain. The donor provides both glucosyl- and p-hydroxybenzoyl groups and in doing so serves as a zwitter donor in the cyanidin 3,7-diglucoside polyacylation biosynthesis [PMID 24179131]. The two acylation steps in the pathway, i.e. the conversion of cyanidin 3,7-di-O-β-D-glucoside to cyanidin 3-O-glucoside-7-O-(6-O-(p-hydroxybenzoyl)-glucoside) and cyanidin 3-O-glucoside-7-O-(6-O-(4-O-(glucosyl)-oxybenzoyl)-glucoside) to cyanidin 3-O-glucoside-7-O-(6-O-(4-O-(6-O-(p-hydroxybenzoyl)-glucosyl)-oxybenzoyl)-glucoside) have been demonstrated in crude extracts from sepals of Delphinium grandiflorum. Although the cDNA (SCPL2) for the acyl-glucose dependent anthocyanin glucoside(s) acyltransferase was obtained the expression in an recombinant organism failed but its molecular function could be confirmed in vivo in white Delphinium varieties where the gene was absent [PMID 24179131]. Two cDNA's encoding for the acyl-glucose dependent anthocyanin 7-O-(6-O-(p-hydroxybenzoyl)-glucoside) glucosyltransferase catalyzing the conversion of cyanidin 3-O-glucoside-7-O-(6-O-(p-hydroxybenzoyl)-glucoside) to cyanidin 3-O-glucoside-7-O-(6-O-(4-O-(glucosyl)-oxybenzoyl)-glucoside) were also isolated, expressed in E. coli and biochemically identified. Both, glucosyltransferase and acyltransferase were localized to the vacuole which coincides with the localization of violdelphin [PMID 24179131] and the occurrence of other enzymes of the pathway [PMID 20971893, 22673029].
